Organism: Methanotorris igneus Kol 5, genome GCF_000214415.1 (Euryarchaeota); 2 of 15 orthologous groups of one pathway present.

- AccB, Biotin carboxyl carrier protein (COG0511): METIG_RS06880 (WP_013799499.1, 569 aa)
- PaaJ, Acetyl-CoA acetyltransferase (COG0183; EC 2.3.1.9): METIG_RS07300 (WP_013799574.1, 392 aa)
Not found in this genome: AccA (COG0825), AccC (COG0439), AccD (COG0777), FabD (COG0331), FabH (COG0332), FabG (COG1028), FabA (COG0764), FabI (COG0623), FabB (COG0304), FadB (COG1250), CaiD (COG1024), CaiA (COG1960), AcpP (COG0236)

Pathway or system: Fatty acids biosynthesis.
